Organism: Arabidopsis thaliana
Source: MapMan bin assignment (MapMan store resource 532)

Subgroup 1 (63):
ABR1, AT1G12890, AT1G28160, AT2G20350, AT2G33710, AT5G07310, AT5G07580, AT5G43410, AT5G51190, AT5G61590, AT5G61890, AT5G67000, AT5G67010, CRF1, CRF10, CRF11, CRF12, CRF2, CRF3, CRF4, CRF5, CRF6, CRF7, CRF8, CRF9,
DRNL, EBP, ERF-1, ERF1, ERF10, ERF104, ERF11, ERF110, ERF12, ERF13, ERF14, ERF15, ERF2, ERF3, ERF4, ERF5, ERF6, ERF7, ERF71, ERF73, ERF8, ERF9, ESE1, ESE3, ESR1,
LEP, ORA59, PUCHI, RAP2.11, RAP2.12, RAP2.2, RAP2.6, Rap2.6L, RRTF1, SHN1, SHN2, SHN3, TDR1

Subgroup 2 (52):
AT2G22200, AT4G32800, AT1G71520, RAP2.9, AT1G19210, AT4G28140, AT1G71450, HRD, AT4G39780, AT4G13620, AT1G64380, AT2G40350, ddf2, AT3G16280, AT1G36060, DREB19, AT2G44940, RAP2.1, DEAR2, ESE2, AT1G33760, DREB1A, AT5G65130, DEAR3, ERF38,
CBF2, RAP2.4, AT5G21960, RAP2.10, AT5G18450, AT1G22190, TINY2, AT3G57600, tny, AT4G16750, ORA47, AT1G01250, AT5G52020, CEJ1, CBF1, DREB2A, ABI4, AT3G60490, DREB2C, AT1G75490, ERF53, DREB2B, AT1G77200, CBF4, AT1G22810,
AT1G12630, DDF1

Subgroup 3 (18):
- ADAP (ARIA-interacting double AP2 domain protein)
- AIL5 (AINTEGUMENTA-like 5)
- AIL6 (AINTEGUMENTA-like 6)
- AIL7 (AINTEGUMENTA-like 7)
- ANT (Integrase-type DNA-binding superfamily protein)
- AP2 (Integrase-type DNA-binding superfamily protein)
- AT1G72570 (Integrase-type DNA-binding superfamily protein)
- AT2G41710 (Integrase-type DNA-binding superfamily protein)
- BBM (Integrase-type DNA-binding superfamily protein)
- PLT1 (Integrase-type DNA-binding superfamily protein)
- PLT2 (Integrase-type DNA-binding superfamily protein)
- RAP2.7 (uncharacterized protein)
- SMZ (Integrase-type DNA-binding superfamily protein)
- SNZ (Integrase-type DNA-binding superfamily protein)
- TOE2 (target of early activation tagged (EAT) 2)
- TOE3 (target of early activation tagged (EAT) 3)
- WRI1 (Integrase-type DNA-binding superfamily protein)
- WRI4 (Integrase-type DNA-binding superfamily protein)

Subgroup 4 (1):
AT4G13040

Subgroup 5 (6):
- AT1G50680 (AP2/B3 transcription factor family protein)
- RAV2 (uncharacterized protein)
- TEM1 (AP2/B3 transcription factor family protein)
- AT1G51120 (AP2/B3 transcription factor family protein)
- RAV1 (uncharacterized protein)
- EDF3 (ethylene response DNA binding factor 3)

MapMan bin: RNA biosynthesis > transcriptional regulation > AP2/ERF  transcription factor superfamily
Identifier: 15.5.7
Parent bin: RNA biosynthesis > transcriptional regulation
Child terms with annotated genes: RNA biosynthesis > transcriptional regulation > AP2/ERF  transcription factor superfamily > transcription factor (ERF) (63); RNA biosynthesis > transcriptional regulation > AP2/ERF  transcription factor superfamily > transcription factor (DREB) (52); RNA biosynthesis > transcriptional regulation > AP2/ERF  transcription factor superfamily > transcription factor (AP2) (18); RNA biosynthesis > transcriptional regulation > AP2/ERF  transcription factor superfamily > transcription factor (APD1) (1); RNA biosynthesis > transcriptional regulation > AP2/ERF  transcription factor superfamily > transcription factor (AP2-RAV) (6)
